Selenocysteinyl-tRNA(Sec) biosynthesis in Haloferula luteola

Class: Aminoacyl-tRNA biosynthesis. Proteins placed by automatic annotation (unreviewed entries).

Sub-pathway: L-seryl-tRNA(Sec) from L-serine and tRNA(Sec)
Step 1 of 1: serine--tRNA ligase (EC 6.1.1.11). Genes: serS (HNR46_000682, A0A840V6S3)
  tRNA(Ser) + L-serine + ATP = L-seryl-tRNA(Ser) + AMP + diphosphate + H(+) [RHEA:12292]
  tRNA(Sec) + L-serine + ATP = L-seryl-tRNA(Sec) + AMP + diphosphate + H(+) [RHEA:42580]
